One subsystem of 2213046.3 (emmamglass/ProbioticsAndWomensHealth), a genome-scale metabolic model of Robertkochia solimangrovi: 5 reactions and 10 genes.
The model file names no subsystems; reactions are grouped by the subsystem or pathway that their identifiers have in BiGG, VMH, KEGG or MetaCyc, so a group may be only a fragment of its pathway.
Gene identifiers with a prefix, such as seon:BWZ22_05250, appear to be sequence matches in KEGG and can belong to other species.

1. Myo-Inositol-Hexaphosphate 3-Phosphohydrolase, EC 3.1.3.62, 3.1.3.8
   Phytate + H2O ⇌ Inositol 1,2,4,5,6-pentakisphosphate + Phosphate  (cytosol)
   Genes: seon:BWZ22_05250

2. scyllo-inositol:NADP+ oxidoreductase, EC 1.1.1.-, 1.1.1.371
   scyllo-Inositol + NADP ⇌ 2-Inosose + NADPH + H+  (cytosol)
   Genes: mut:GVT53_06830 or evi:Echvi_4504 or cpip:CJF12_17830

3. Scyllo-Inositol:Nad+ Oxidoreductase, EC 1.1.1.-, 1.1.1.370
   scyllo-Inositol + NAD ⇌ NADH + H+ + 2-Inosose  (cytosol)
   Genes: thf:MA03_04635

4. 2,4,6/3,5-Pentahydroxycyclohexanone hydro-lyase, EC 4.2.1.44
   2-Inosose → DKDI + H2O  (cytosol)
   Genes: bson:S101395_04961

5. D-Chiro-Inositol:Nad+ Oxidoreductase, EC 1.1.1.18, 1.1.1.369
   (+)-chiro-inositol + NAD ⇌ (2R,3R,4S,5S,6R)-2,3,4,5,6-pentahydroxycyclohexanone + NADH + H+  (cytosol)
   Genes: gmr:GmarT_47020 or rba:RB10503 or plh:VT85_08435 or gim:F1728_21700

Genes: seon:BWZ22_05250, mut:GVT53_06830, evi:Echvi_4504, cpip:CJF12_17830, thf:MA03_04635, gmr:GmarT_47020, rba:RB10503, plh:VT85_08435, gim:F1728_21700, bson:S101395_04961

Subsystem: Inositol phosphate metabolism